EMBL GEMs Garciella nitratireducens DSM 15102: Energy Metabolism
Organism: Garciella nitratireducens DSM 15102
6 reactions and 5 genes.
The model file names no subsystems; reactions are grouped by the subsystem or pathway that their identifiers have in BiGG, VMH, KEGG or MetaCyc, so a group may be only a fragment of its pathway.

reaction | equation | compartment | EC | gene rule | PMID
Quinon:iron(III) oxidoreductase | 2 Fe3+ [extracellular space] + Ubiquinol [cytosol] -> 2 Fe2+ [extracellular space] + 2 H+ [extracellular space] + Ubiquinone [cytosol] | several | - | - | -
NADH dehydrogenase | 3 H+ [cytosol] + Nicotinamide adenine dinucleotide - reduced [cytosol] + Ubiquinone [cytosol] -> Nicotinamide adenine dinucleotide [cytosol] + 2 H+ [extracellular space] + Ubiquinol [cytosol] | several | - | WP_087678189.1 or WP_087678194.1 | -
Ferredoxin NADH linked hydrogenase | 3 H+ + Nicotinamide adenine dinucleotide - reduced + Ferredoxin (reduced form 4:2) -> 2 H2 + Nicotinamide adenine dinucleotide + Ferredoxin (oxidized form 4:2) | cytosol | - | WP_087678189.1 and WP_087678194.1 and WP_087678195.1 | -
Ferredoxin NADPH linked hydrogenase | 2 H2 + Nicotinamide adenine dinucleotide phosphate + Ferredoxin (oxidized form 4:2) <-> 3 H+ + Nicotinamide adenine dinucleotide phosphate - reduced + Ferredoxin (reduced form 4:2) | cytosol | - | WP_087678189.1 and WP_087678194.1 and WP_087678195.1 | -
Rubredoxin oxidoreductase | Nicotinamide adenine dinucleotide - reduced + 2 Rubredoxin oxidized -> H+ + Nicotinamide adenine dinucleotide + 2 Rubredoxin reduced | cytosol | - | WP_087679130.1 and WP_087679302.1 | -
Rubredoxin oxygen reductase | 4 H+ + O2 + 4 Rubredoxin reduced -> 2 H2O + 4 Rubredoxin oxidized | cytosol | - | - | -

Genes: WP_087678189.1, WP_087678194.1, WP_087678195.1, WP_087679130.1, WP_087679302.1